Nucleotide-sugar metabolism in Enterococcus florum

Class: Carbohydrate metabolism. Proteins placed by automatic annotation (unreviewed entries).

Member: UTP--glucose-1-phosphate uridylyltransferase (EC 2.7.7.9). Genes: galU (NRIC_13350, A0A4P5PAK0)
  alpha-D-glucose 1-phosphate + UTP + H(+) = UDP-alpha-D-glucose + diphosphate [RHEA:19889]
